Glycerophospholipid metabolism in Candidatus Odyssella acanthamoebae

Class: Membrane lipid metabolism. Proteins placed by automatic annotation (unreviewed entries).

Member: glycerol-3-phosphate dehydrogenase [NAD(P)(+)] (EC 1.1.1.94); glycerol-3-phosphate dehydrogenase (NAD(+)) (EC 1.1.1.8). Genes: gpsA (ID47_10710, A0A077B292)
  sn-glycerol 3-phosphate + NAD(+) = dihydroxyacetone phosphate + NADH + H(+) [RHEA:11092]
  sn-glycerol 3-phosphate + NADP(+) = dihydroxyacetone phosphate + NADPH + H(+) [RHEA:11096]
